Organism: Spirosoma terrae. Proteins placed by automatic annotation (unreviewed entries).

Sub-pathway: L-valine from pyruvate
Step 1 of 4: acetolactate synthase (EC 2.2.1.6). Genes: ilvN (GK108_27105, A0A6L9LDF0), ilvB (GK108_27100, A0A6L9LI34)
  2 pyruvate + H(+) = (2S)-2-acetolactate + CO2 [RHEA:25249]
Step 3 of 4: dihydroxy-acid dehydratase (EC 4.2.1.9). Genes: ilvD (GK108_27095, A0A6L9LGU8)
  (2R,3R)-2,3-dihydroxy-3-methylpentanoate = (S)-3-methyl-2-oxopentanoate + H2O [RHEA:27694]
  (2R)-2,3-dihydroxy-3-methylbutanoate = 3-methyl-2-oxobutanoate + H2O [RHEA:24809]
Step 4 of 4: branched-chain-amino-acid transaminase (EC 2.6.1.42). Genes: GK108_30845 (A0A6L9LHQ2)
  L-valine + 2-oxoglutarate = 3-methyl-2-oxobutanoate + L-glutamate [RHEA:24813]
  L-leucine + 2-oxoglutarate = 4-methyl-2-oxopentanoate + L-glutamate [RHEA:18321]
  L-isoleucine + 2-oxoglutarate = (S)-3-methyl-2-oxopentanoate + L-glutamate [RHEA:24801]

Not placed at a step:
Other members. Genes: ilvC (GK108_27110, A0A6L9LDI3)

Pathway: L-valine biosynthesis (amino-acid biosynthesis) in Spirosoma terrae.
